Organism: Jeotgalibacillus malaysiensis, genome GCF_000818095.1 (Bacilli); 7 of 7 orthologous groups of one pathway present.

- SsuD, Pyrimidine monooxygenase RutA (COG2141; EC 1.14.99.46): JMA_RS01410 (WP_039806488.1, 434 aa), JMA_RS12345 (WP_039810542.1, 333 aa), JMA_RS15505 (WP_039811860.1, 352 aa), JMA_RS16820 (WP_039812438.1, 328 aa)
- PncA, Ureidoacrylate amidohydrolase (COG1335; EC 3.5.1.110): JMA_RS02805 (WP_039806940.1, 180 aa), JMA_RS05450 (WP_039807795.1, 183 aa)
- RidA, Enamine deaminase RidA (COG0251; EC 3.5.99.10): JMA_RS00320 (WP_039806155.1, 124 aa)
- NfnB, Malonic semialdehyde reductase (COG0778; EC 1.1.1.298): JMA_RS06390 (WP_039808167.1, 249 aa), JMA_RS06425 (WP_039808188.1, 208 aa)
- YdfG, 3-hydroxy acid dehydrogenase (COG4221; 1.1.1.298;EC 1.1.1.381): JMA_RS01975 (WP_039806658.1, 216 aa), JMA_RS02740 (WP_039806922.1, 216 aa)
- RutF, NADH-flavin reductase (COG1853; EC 1.5.1.42): JMA_RS02985 (WP_039807000.1, 203 aa)
- UraA, Xanthine/uracil permease (COG2233): JMA_RS08005 (WP_039808763.1, 440 aa)

Pathway or system: Pyrimidine degradation.
